# Solute transport > carrier-mediated transport > TOC superfamily > transport protein (NiCoT)

Organism: Oryza sativa Japonica Group
Source: MapMan bin assignment (MapMan store resource 541)

Genes assigned to this bin (2):
- LOC4331671 (chloroplast protein FOR GROWTH AND FERTILITY 2)
- LOC4339930 (chloroplast protein FOR GROWTH AND FERTILITY 2)

Identifier: 24.2.6.3
Parent bin: Solute transport > carrier-mediated transport > TOC superfamily
